# Terpenoid backbone biosynthesis - Bacteroidales bacterium CF
KEGG pathway bacc00900
Organism: Bacteroidales bacterium CF (Prokaryotes > Bacteria > Bacteroidota > unclassified Bacteroidales)
Derived from the reference map by orthology, which does not show that the pathway is active here.
Class: Metabolism > Metabolism of terpenoids and polyketides

Terpenoids, also known as isoprenoids, are a large class of natural products consisting of isoprene (C5) units. There are two biosynthetic pathways, the mevalonate pathway and the non-mevalonate pathway or the MEP/DOXP pathway, for the terpenoid building blocks: isopentenyl diphosphate (IPP) and dimethylallyl diphosphate (DMAPP). The action of prenyltransferases then generates higher-order building blocks: geranyl diphosphate (GPP), farsenyl diphosphate (FPP), and geranylgeranyl diphosphate (GGPP), which are the precursors of monoterpenoids (C10), sesquiterpenoids (C15), and diterpenoids (C20), respectively. Condensation of these building blocks gives rise to the precursors of sterols (C30) and carotenoids (C40). The MEP/DOXP pathway is absent in higher animals and fungi, but in green plants the MEP/DOXP and mevalonate pathways co-exist in separate cellular compartments. The MEP/DOXP pathway, operating in the plastids, is responsible for the formation of essential oil monoterpenes and linalyl acetate, some sesquiterpenes, diterpenes, and carotenoids and phytol. The mevalonate pathway, operating in the cytosol, gives rise to triterpenes, sterols, and most sesquiterpenes.

C5 isoprenoid biosynthesis, non-mevalonate pathway (module M00096, partly present):
Step 1: D-Glyceraldehyde 3-phosphate + Pyruvate <=> 1-Deoxy-D-xylulose 5-phosphate. Pyruvate + D-Glyceraldehyde 3-phosphate <=> 1-Deoxy-D-xylulose 5-phosphate + CO2 (R05636, EC 2.2.1.7). Catalysed by 1-deoxy-D-xylulose-5-phosphate synthase: BRDCF_p1533.
Step 2: 1-Deoxy-D-xylulose 5-phosphate => 2-C-Methyl-D-erythritol 4-phosphate. 2-C-Methyl-D-erythritol 4-phosphate + NADP+ <=> 1-Deoxy-D-xylulose 5-phosphate + NADPH + H+ (R05688, EC 1.1.1.267). Catalysed by 1-deoxy-D-xylulose-5-phosphate reductoisomerase: dxr (BRDCF_p294).
Step 3: 2-C-Methyl-D-erythritol 4-phosphate => 4-(Cytidine 5'-diphospho)-2-C-methyl-D-erythritol. 2-C-Methyl-D-erythritol 4-phosphate + CTP <=> 4-(Cytidine 5'-diphospho)-2-C-methyl-D-erythritol + Diphosphate (R05633, EC 2.7.7.60). Catalysed by 2-C-methyl-D-erythritol 4-phosphate cytidylyltransferase: ispD (BRDCF_p164).
Step 4: 4-(Cytidine 5'-diphospho)-2-C-methyl-D-erythritol => 2-Phospho-4-(cytidine 5'-diphospho)-2-C-methyl-D-erythritol. 4-(Cytidine 5'-diphospho)-2-C-methyl-D-erythritol + ATP <=> 2-Phospho-4-(cytidine 5'-diphospho)-2-C-methyl-D-erythritol + ADP (R05634, EC 2.7.1.148). Catalysed by 4-diphosphocytidyl-2-C-methyl-D-erythritol kinase: ispE (BRDCF_p2198).
Step 5: 2-Phospho-4-(cytidine 5'-diphospho)-2-C-methyl-D-erythritol => 2-C-Methyl-D-erythritol 2,4-cyclodiphosphate. 2-Phospho-4-(cytidine 5'-diphospho)-2-C-methyl-D-erythritol <=> 2-C-Methyl-D-erythritol 2,4-cyclodiphosphate + CMP (R05637, EC 4.6.1.12). Catalysed by 2-C-methyl-D-erythritol 2,4-cyclodiphosphate synthase: ispF (BRDCF_p2002).
Step 6: 2-C-Methyl-D-erythritol 2,4-cyclodiphosphate => 1-Hydroxy-2-methyl-2-butenyl 4-diphosphate. 2-C-Methyl-D-erythritol 2,4-cyclodiphosphate + 2 Reduced ferredoxin <=> 1-Hydroxy-2-methyl-2-butenyl 4-diphosphate + H2O + 2 Oxidized ferredoxin (R08689, EC 1.17.7.1). Catalysed by (E)-4-hydroxy-3-methylbut-2-enyl-diphosphate synthase: ispG (BRDCF_p1051). Alternatively: 1-Hydroxy-2-methyl-2-butenyl 4-diphosphate + H2O + Oxidized flavodoxin <=> 2-C-Methyl-D-erythritol 2,4-cyclodiphosphate + Reduced flavodoxin (R10859, EC 1.17.7.3). Catalysed by (E)-4-hydroxy-3-methylbut-2-enyl-diphosphate synthase: ispG.
Step 7: 1-Hydroxy-2-methyl-2-butenyl 4-diphosphate => Isopentenyl diphosphate. Reaction R05884. No gene is listed for this step.
Step 8: Isopentenyl diphosphate <=> Dimethylallyl diphosphate. Reaction R01123. No gene is listed for this step.

C10-C20 isoprenoid biosynthesis, bacteria (module M00364, partly present):
Step 1: Dimethylallyl diphosphate + Isopentenyl diphosphate => Geranyl diphosphate. Dimethylallyl diphosphate + Isopentenyl diphosphate <=> Diphosphate + Geranyl diphosphate (R01658, EC 2.5.1.1). Catalysed by geranylgeranyl diphosphate synthase, type II: idsA (BRDCF_p2073).
Step 2: Geranyl diphosphate + Isopentenyl diphosphate => trans,trans-Farnesyl diphosphate. Geranyl diphosphate + Isopentenyl diphosphate <=> Diphosphate + trans,trans-Farnesyl diphosphate (R02003, EC 2.5.1.10). Catalysed by geranylgeranyl diphosphate synthase, type II: idsA.
Step 3: trans,trans-Farnesyl diphosphate + Isopentenyl diphosphate => Geranylgeranyl diphosphate. trans,trans-Farnesyl diphosphate + Isopentenyl diphosphate <=> Diphosphate + Geranylgeranyl diphosphate (R02061, EC 2.5.1.29). Catalysed by geranylgeranyl diphosphate synthase, type II: idsA.

Further reactions:
- Acetyl-CoA <=> Acetoacetyl-CoA. 2 Acetyl-CoA <=> CoA + Acetoacetyl-CoA (R00238, EC 2.3.1.9). Catalysed by acetyl-CoA C-acetyltransferase: atoB (BRDCF_p1065).
- trans-Anhydromevalonate 5-phosphate => Isopentenyl phosphate. trans-Anhydromevalonate 5-phosphate <=> Isopentenyl phosphate + CO2 (R12895, EC 4.1.1.126). Catalysed by flavin prenyltransferase: ubiX (BRDCF_p1456).
- trans,trans-Farnesyl diphosphate => di-trans,poly-cis-Undecaprenyl diphosphate. trans,trans-Farnesyl diphosphate + 8 Isopentenyl diphosphate <=> di-trans,poly-cis-Undecaprenyl diphosphate + 8 Diphosphate (R06447, EC 2.5.1.31). Catalysed by undecaprenyl diphosphate synthase: uppS (BRDCF_p1558).
- trans,trans-Farnesyl diphosphate => all-trans-Octaprenyl diphosphate. trans,trans-Farnesyl diphosphate + 5 Isopentenyl diphosphate <=> all-trans-Octaprenyl diphosphate + 5 Diphosphate (R09248, EC 2.5.1.90). Catalysed by octaprenyl-diphosphate synthase: ispB (BRDCF_p98).

Compounds on the reference map, across all species:
Pyruvate; Acetyl-CoA; D-Glyceraldehyde 3-phosphate; Isopentenyl diphosphate; Dimethylallyl diphosphate; Acetoacetyl-CoA; Geranyl diphosphate; Geranylgeranyl diphosphate; (S)-3-Hydroxy-3-methylglutaryl-CoA; (R)-Mevalonate; trans,trans-Farnesyl diphosphate; (R)-5-Phosphomevalonate; (2E,6E)-Farnesol; (R)-5-Diphosphomevalonate; all-trans-Hexaprenyl diphosphate; cis-1,4-Polyisoprene; 2-trans,6-trans-Farnesal; all-trans-Nonaprenyl diphosphate; all-trans-Octaprenyl diphosphate; all-trans-Heptaprenyl diphosphate; Protein C-terminal S-farnesyl-L-cysteine; di-trans,poly-cis-Undecaprenyl diphosphate; Protein C-terminal S-farnesyl-L-cysteine methyl ester; Phytyl diphosphate; ditrans,polycis-Polyprenyl diphosphate; Polyprenol; 2-C-Methyl-D-erythritol 4-phosphate; 4-(Cytidine 5'-diphospho)-2-C-methyl-D-erythritol; 2-Phospho-4-(cytidine 5'-diphospho)-2-C-methyl-D-erythritol; 1-Deoxy-D-xylulose 5-phosphate; 2-C-Methyl-D-erythritol 2,4-cyclodiphosphate; 1-Hydroxy-2-methyl-2-butenyl 4-diphosphate; Isoprene; 2-cis,6-trans-Farnesyl diphosphate; all-trans-Decaprenyl diphosphate; trans,octacis-Decaprenyl diphosphate; Farnesylcysteine; 2-cis,6-cis-Farnesyl diphosphate; tritrans,heptacis-Undecaprenyl diphosphate; trans,polycis-Polyprenyl diphosphate; S-Farnesyl protein; trans,trans-Farnesyl phosphate; Isopentenyl phosphate; (R)-Mevalonate 3-phosphate; (R)-Mevalonate 3,5-bisphosphate; trans-Anhydromevalonate 5-phosphate

Related pathways:
- Glycolysis / Gluconeogenesis; Ubiquinone and other terpenoid-quinone biosynthesis; Cysteine and methionine metabolism
